Oaf
Organism: Rattus norvegicus (translated from human by orthology)
Identifier: Q6AYE5
Protein name: Out at first protein homolog

Regulation collected from pathway and interaction resources:
Foxp3 regulates transcription of Oaf [HTRIdb; PMID 20554955]